One subsystem of EMBL GEMs Thermodesulfobacterium hydrogeniphilum DSM 14290, a genome-scale metabolic model of Thermodesulfobacterium hydrogeniphilum DSM 14290: 11 reactions and 8 genes.
The model file names no subsystems; reactions are grouped by the subsystem or pathway that their identifiers have in BiGG, VMH, KEGG or MetaCyc, so a group may be only a fragment of its pathway.

1. Glycolaldehyde dehydrogenase, EC 1.2.1.21
   Glycolaldehyde + H2O + Nicotinamide adenine dinucleotide → Glycolate + 2 H+ + Nicotinamide adenine dinucleotide - reduced  (cytosol)

2. 2-amino-4-hydroxy-6-hydroxymethyldihydropteridine diphosphokinase
   ATP + 2 Amino 4 hydroxy 6 hydroxymethyl 7 8 dihydropteridine → AMP + H+ + 2 Amino 4 hydroxy 6 hydroxymethyl 7 8 dihydropteridine diphosphate  (cytosol)
   Genes: WP_084222196.1

3. Dihydropteroate synthase, EC 2.5.1.15
   4-Aminobenzoate + 2 Amino 4 hydroxy 6 hydroxymethyl 7 8 dihydropteridine diphosphate → Dihydropteroate + Diphosphate  (cytosol)
   Genes: WP_038057280.1

4. Methylenetetrahydrofolate dehydrogenase (NADP), EC 1.5.1.5
   5,10-Methylenetetrahydrofolate + Nicotinamide adenine dinucleotide phosphate ⇌ 5,10-Methenyltetrahydrofolate + Nicotinamide adenine dinucleotide phosphate - reduced  (cytosol)
   Genes: WP_038057843.1 or WP_038057844.1

5. Methenyltetrahydrofolate cyclohydrolase, EC 3.5.4.9
   H2O + 5,10-Methenyltetrahydrofolate ⇌ 10-Formyltetrahydrofolate + H+  (cytosol)
   Genes: WP_038057843.1 or WP_038057844.1

6. Tetrahydrofolate aminomethyltransferase, EC 2.1.2.10
   H2O + 5,10-Methenyltetrahydrofolate → 5-Formyltetrahydrofolate + H+  (cytosol)
   Genes: WP_038054907.1

7. Aminomethyltransferase, EC 2.1.2.10
   5-Formyltetrahydrofolate + H+ → H2O + 5,10-Methenyltetrahydrofolate  (cytosol)
   Genes: WP_038056023.1

8. 5 formethyltetrahydrofolate cyclo ligase, EC 6.3.3.2
   5-Formyltetrahydrofolate + ATP → ADP + 5,10-Methenyltetrahydrofolate + Phosphate  (cytosol)
   Genes: WP_038056023.1

9. 5-Formyltetrahydrofolate, EC 2.1.2.5
   5-Formyltetrahydrofolate + L-Glutamate + H+ → 5,6,7,8-Tetrahydrofolate + N-Formyl-L-glutamate  (cytosol)

10. Formate-tetrahydrofolate ligase, EC 6.3.4.3
   ATP + Formate + 5,6,7,8-Tetrahydrofolate → 10-Formyltetrahydrofolate + ADP + Phosphate  (cytosol)
   Genes: WP_038057843.1

11. 5 10 methylenetetrahydrofolatereductase  NADPH, EC 1.5.1.20
   2 H+ + 5,10-Methylenetetrahydrofolate + Nicotinamide adenine dinucleotide phosphate - reduced → 5-Methyltetrahydrofolate + Nicotinamide adenine dinucleotide phosphate  (cytosol)
   Genes: WP_038056576.1 or WP_038057851.1

Genes: WP_038057280.1, WP_038056023.1, WP_038057843.1, WP_084222196.1, WP_038057844.1, WP_038056576.1, WP_038057851.1, WP_038054907.1

Subsystem: Folate Metabolism